L-tryptophan biosynthesis in Candidatus Ornithobacterium hominis

Class: Amino-acid biosynthesis. Proteins placed by automatic annotation (unreviewed entries).

Sub-pathway: L-tryptophan from chorismate
Step 2 of 5: anthranilate phosphoribosyltransferase (EC 2.4.2.18). Genes: trpD (SAMEA104719789_01618, A0A383U3P4)
  N-(5-phospho-beta-D-ribosyl)anthranilate + diphosphate = 5-phospho-alpha-D-ribose 1-diphosphate + anthranilate [RHEA:11768]
Step 3 of 5: phosphoribosylanthranilate isomerase (EC 5.3.1.24). Genes: trpF (SAMEA104719789_01620, A0A383U2K7)
  N-(5-phospho-beta-D-ribosyl)anthranilate = 1-(2-carboxyphenylamino)-1-deoxy-D-ribulose 5-phosphate [RHEA:21540]
Step 4 of 5: indole-3-glycerol-phosphate synthase (EC 4.1.1.48). Genes: trpC (SAMEA104719789_01619, A0A383U4U3)
  1-(2-carboxyphenylamino)-1-deoxy-D-ribulose 5-phosphate + H(+) = (1S,2R)-1-C-(indol-3-yl)glycerol 3-phosphate + CO2 + H2O [RHEA:23476]
Step 5 of 5: tryptophan synthase (EC 4.2.1.20). Genes: trpA (SAMEA104719789_01622, A0A383U2P7), trpB (SAMEA104719789_01621, A0A383U5D3)
  (1S,2R)-1-C-(indol-3-yl)glycerol 3-phosphate + L-serine = D-glyceraldehyde 3-phosphate + L-tryptophan + H2O [RHEA:10532]
